Organism: Phasianus colchicus. Proteins placed by automatic annotation (unreviewed entries).

Other members. Genes: TH (A0A669QXS8)

Pathway: dopamine biosynthesis (catecholamine biosynthesis) in Phasianus colchicus.
